D-Glutamine and D-glutamate metabolism in Coccidioides immitis (strain RS)
Subsystem of Path2Models BMID000000141846, a genome-scale metabolic model of Coccidioides immitis (strain RS). It holds 3 reactions and 5 genes.
The model assigns no subsystems; reactions are grouped by the KEGG pathway of their KEGG reaction, so a group may be only a fragment of its pathway. Arrows are two-way because the pipeline did not curate directions.

- H2O + L-glutamine zwitterion ⇌ NH4(+) + L-glutamate in the intracellular. L-Glutamine amidohydrolase (EC 1.4.1.13, 1.4.7.1, 3.5.1.2, 3.5.1.38, 4.3.3.6, 6.3.5.4, 6.3.5.5), encoded by CIMG_09122 or CIMG_10075.
- H2O + NAD(+) + L-glutamate ⇌ H(+) + NADH(2-) + NH4(+) + 2-oxoglutarate in the intracellular. L-glutamate:NAD+ oxidoreductase (deaminating) (EC 1.4.1.2, 1.4.1.3, 1.4.1.4), encoded by CIMG_00981 or CIMG_13766 [CIMG_04095] or CIMG_02486.
- H2O + NADP(+) + L-glutamate ⇌ H(+) + NH4(+) + 2-oxoglutarate + NADPH in the intracellular. L-Glutamate:NADP+ oxidoreductase (deaminating) (EC 1.4.1.13, 1.4.1.2, 1.4.1.3, 1.4.1.4), encoded by CIMG_13766 [CIMG_04095] or CIMG_00981 or CIMG_02486.

Genes: CIMG_00981, CIMG_13766, CIMG_02486, CIMG_09122, CIMG_10075